# Nitrotoluene degradation - Kutzneria sp. CA-103260
KEGG pathway kut00633
Organism: Kutzneria sp. CA-103260 (Prokaryotes > Bacteria > Actinomycetota > Kutzneria)
The steps and any description are KEGG's general ones. This genome's genes are matched to them by orthology.
Class: Metabolism > Xenobiotics biodegradation and metabolism

Reactions
- Trinitrotoluene => 4-Hydroxylamino-2,6-dinitrotoluene. Trinitrotoluene + 2 NADPH + 2 H+ <=> 4-Hydroxylamino-2,6-dinitrotoluene + 2 NADP+ + H2O (R08014, EC 1.-.-.-). Catalysed by N-ethylmaleimide reductase: nemA (JJ691_72190).
- 2,4-Diamino-6-nitrotoluene <=> 2,4-Diamino-6-hydroxylaminotoluene (R08034, EC 1.12.99.6). Catalysed by hydrogenase large subunit: JJ691_26610; hydrogenase small subunit: JJ691_26600, JJ691_52860.
- Trinitrotoluene => 4-Hydroxylamino-2,6-dinitrotoluene. Trinitrotoluene + 2 NADH + 2 H+ <=> 4-Hydroxylamino-2,6-dinitrotoluene + 2 NAD+ + H2O (R08017, EC 1.-.-.-). Catalysed by N-ethylmaleimide reductase: nemA.
- Trinitrotoluene => 2-Hydroxylamino-4,6-dinitrotoluene. Trinitrotoluene + 2 NADH + 2 H+ <=> 2-Hydroxylamino-4,6-dinitrotoluene + 2 NAD+ + H2O (R08042, EC 1.-.-.-). Catalysed by N-ethylmaleimide reductase: nemA.
